Organism: Streptomyces roseochromogenus subsp. oscitans DS 12.976. Proteins placed by automatic annotation (unreviewed entries).

Sub-pathway: pyridoxal 5'-phosphate from pyridoxine 5'-phosphate
Step 1 of 1: pyridoxal 5'-phosphate synthase (EC 1.4.3.5). Genes: pdxH (M878_24250, V6KFB3)
  pyridoxine 5'-phosphate + O2 = pyridoxal 5'-phosphate + H2O2 [RHEA:15149]
  pyridoxamine 5'-phosphate + O2 + H2O = pyridoxal 5'-phosphate + H2O2 + NH4(+) [RHEA:15817]

Pathway: pyridoxal 5'-phosphate salvage (cofactor metabolism) in Streptomyces roseochromogenus subsp. oscitans DS 12.976.
